Organism: Ventosimonas gracilis. Proteins placed by automatic annotation (unreviewed entries).

Sub-pathway: dimethylallyl diphosphate from (2E)-4-hydroxy-3-methylbutenyl diphosphate
Step 1 of 1: 4-hydroxy-3-methylbut-2-enyl diphosphate reductase (EC 1.17.7.4). Genes: ispH (AXE65_00635, A0A139SX96)
  isopentenyl diphosphate + 2 oxidized [2Fe-2S]-[ferredoxin] + H2O = (2E)-4-hydroxy-3-methylbut-2-enyl diphosphate + 2 reduced [2Fe-2S]-[ferredoxin] + 2 H(+) [RHEA:24488]
  dimethylallyl diphosphate + 2 oxidized [2Fe-2S]-[ferredoxin] + H2O = (2E)-4-hydroxy-3-methylbut-2-enyl diphosphate + 2 reduced [2Fe-2S]-[ferredoxin] + 2 H(+) [RHEA:24825]

Pathway: dimethylallyl diphosphate biosynthesis (isoprenoid biosynthesis) in Ventosimonas gracilis.
